Organism: Pseudohongiella spirulinae. Proteins placed by automatic annotation (unreviewed entries).

Sub-pathway: CDP-diacylglycerol from sn-glycerol 3-phosphate
Step 1 of 3: glycerol-3-phosphate 1-O-acyltransferase (EC 2.3.1.15). Genes: PS2015_2423 (A0A0S2KFG5)
  sn-glycerol 3-phosphate + an acyl-CoA = a 1-acyl-sn-glycero-3-phosphate + CoA [RHEA:15325]
Step 3 of 3: phosphatidate cytidylyltransferase (EC 2.7.7.41). Genes: PS2015_1385 (A0A0S2KCK9)
  a 1,2-diacyl-sn-glycero-3-phosphate + CTP + H(+) = a CDP-1,2-diacyl-sn-glycerol + diphosphate [RHEA:16229]

Pathway: CDP-diacylglycerol biosynthesis (phospholipid metabolism) in Pseudohongiella spirulinae.
